Alanine, aspartate and glutamate metabolism in Methanobacterium lacus
Subsystem of KBase model GCF_000191585.1, a genome-scale metabolic model of Methanobacterium lacus. It holds 8 reactions and 12 genes.
The model file names no subsystems; reactions are grouped by the subsystem or pathway that their identifiers have in BiGG, VMH, KEGG or MetaCyc, so a group may be only a fragment of its pathway.

reaction | equation | compartment | EC | gene rule | PMID
L-Citrulline:L-aspartate ligase (AMP-forming) | ATP + L-Aspartate + Citrulline ⇌ PPi + AMP + 2 H+ + L-Argininosuccinate | cytosol | 6.3.4.5 | METBO_RS01305 | -
2-(Nomega-L-arginino)succinate arginine-lyase (fumarate-forming) | L-Argininosuccinate ⇌ L-Arginine + Fumarate | cytosol | 4.3.2.1 | argH [METBO_RS03045] | -
L-aspartate:L-glutamine amido-ligase (AMP-forming) | H2O + ATP + L-Aspartate + L-Glutamine → PPi + AMP + L-Glutamate + 2 H+ + L-Asparagine | cytosol | 6.3.5.4 | METBO_RS04295 and METBO_RS05895 | -
L-glutamine:D-fructose-6-phosphate isomerase (deaminating) | L-Glutamine + D-fructose-6-phosphate ⇌ L-Glutamate + D-Glucosamine phosphate | cytosol | 2.6.1.16 | glmS [METBO_RS10430] and METBO_RS08670 | -
L-Glutamate:ammonia ligase (ADP-forming) | ATP + NH3 + L-Glutamate → ADP + Phosphate + L-Glutamine + H+ | cytosol | 6.3.1.2 | glnA [METBO_RS12305] | -
L-Glutamate:NADP+ oxidoreductase (transaminating) | NADP + 2 L-Glutamate ⇌ NADPH + 2-Oxoglutarate + L-Glutamine + H+ | cytosol | 1.4.1.13 | METBO_RS02925 | -
L-Aspartate:2-oxoglutarate aminotransferase | 2-Oxoglutarate + L-Aspartate ⇌ L-Glutamate + Oxaloacetate | cytosol | 2.6.1.1 | METBO_RS03010 and METBO_RS03630 | -
L-glutamate 1-carboxy-lyase (4-aminobutanoate-forming) | L-Glutamate + H+ → CO2 + GABA | cytosol | 4.1.1.15 | METBO_RS08215 and gad [METBO_RS07095] | -

Genes: METBO_RS04295, METBO_RS05895, argH, glmS, METBO_RS08670, glnA, METBO_RS03010, METBO_RS03630, METBO_RS08215, gad, METBO_RS01305, METBO_RS02925